# Phosphonate and phosphinate metabolism - Lonchura striata (white-rumped munia)
KEGG pathway lsr00440
Organism: Lonchura striata (white-rumped munia) (Eukaryotes > Animals > Birds > Passeriformes)
Derived from the reference map by orthology, which does not show that the pathway is active here.
Class: Metabolism > Metabolism of other amino acids

Natural products containing carbon-phosphorous bonds, so-called C-P compounds, are derivatives of phosphonate and phosphinate with substitution of alkyl group for hydrogen of phosphorus-hydrogen bonds. C-P compounds have been found in many organisms, but only protists and bacteria, mostly Actinobacteria, have biosynthetic capacity. A common reaction in the biosynthetic pathway is C-P bond forming reaction from phosphoenolpyruvate (PEP) to phosphonopyruvate (PnPy) catalyzed by PEP phosphomutase. 2-Aminoethylphosphonate (AEP) is the most abundant C-P compound in the natural world. AEP derivatives include phosphonoprotein, phosphonoglycan, and phosphonolipid. Other known C-P compounds are bioactive substances used in medicine (antibiotics) and agriculture (herbicide) such as fosfomycin, FR-33289, rhizocticin, and bialaphos.

Reactions
* 2-Aminoethylphosphonate => CMP-2-aminoethylphosphonate. CTP + 2-Aminoethylphosphonate <=> Diphosphate + CMP-2-aminoethylphosphonate (R04247, EC 2.7.7.14). Catalysed by ethanolamine-phosphate cytidylyltransferase: PCYT2 (110472417).
* CMP-2-aminoethylphosphonate => Diacylglyceryl-2-aminoethylphosphonate. CMP-2-aminoethylphosphonate + 1,2-Diacyl-sn-glycerol <=> CMP + Diacylglyceryl-2-aminoethylphosphonate (R04920, EC 2.7.8.1). Catalysed by ethanolaminephosphotransferase: 110473756, SELENOI (110478450); choline/ethanolamine phosphotransferase: CEPT1 (110469172).
* N-Trimethyl-2-aminoethylphosphonate => CMP-N-trimethyl-2-aminoethylphosphonate. CTP + N-Trimethyl-2-aminoethylphosphonate <=> Diphosphate + CMP-N-trimethyl-2-aminoethylphosphonate (R02590, EC 2.7.7.15). Catalysed by choline-phosphate cytidylyltransferase: PCYT1A (110473896), PCYT1B (110483255).
* CMP-N-trimethyl-2-aminoethylphosphonate => Diacylglyceryl-N-trimethyl-2-aminoethylphosphonate. CMP-N-trimethyl-2-aminoethylphosphonate + 1,2-Diacyl-sn-glycerol <=> CMP + Diacylglyceryl-N-trimethyl-2-aminoethylphosphonate (R04922, EC 2.7.8.2). Catalysed by diacylglycerol cholinephosphotransferase: CHPT1 (110473685); choline/ethanolamine phosphotransferase: CEPT1.
